# Protein homeostasis > proteolysis > serine-type peptidase activities > chloroplast Clp-type protease complex > non-proteolytic core component ClpR

Organism: Vaccinium macrocarpon
Source: MapMan bin assignment (PLAZA 5.0)

Genes assigned to this bin (2):
- vmacro19746
- vmacro19530

Identifier: 19.4.2.9.2
Parent bin: Protein homeostasis > proteolysis > serine-type peptidase activities > chloroplast Clp-type protease complex
